A KEGG organism pathway
Organism: Massilia violaceinigra (Prokaryotes > Bacteria > Betaproteobacteria > Massilia)
The steps and any description are KEGG's general ones. This genome's genes are matched to them by orthology.
Only part of this genome's gene assignments is listed here.

Genes:
glyA (CR152_30490): glycine hydroxymethyltransferase [K00600; EC 2.1.2.1]

Name of this pathway: Folate transport and metabolism - Massilia violaceinigra
KEGG pathway mass04981
Class: Organismal Systems > Digestive system
